Organism: Nocardiopsis metallicus. Proteins placed by automatic annotation (unreviewed entries).

Sub-pathway: NH(3) and pyruvate from L-alanine
Step 1 of 1: alanine dehydrogenase (EC 1.4.1.1). Genes: HNR07_000101 (A0A840VZ18)
  L-alanine + NAD(+) + H2O = pyruvate + NH4(+) + NADH + H(+) [RHEA:18405]

Pathway: L-alanine degradation via dehydrogenase pathway (amino-acid degradation) in Nocardiopsis metallicus.
